EMBL GEMs Ammonifex degensii KC4: Transport, extracellular
Organism: Ammonifex degensii KC4
22 reactions and 8 genes.
The model file names no subsystems; reactions are grouped by the subsystem or pathway that their identifiers have in BiGG, VMH, KEGG or MetaCyc, so a group may be only a fragment of its pathway.

1. 4 aminobutyrate reversible transport in via proton symport
   4-Aminobutanoate [extracellular space] + H+ [extracellular space] <=> 4-Aminobutanoate [cytosol] + H+ [cytosol]

2. Acetaldehyde reversible transport
   Acetaldehyde [extracellular space] <=> Acetaldehyde [cytosol]
   Genes: none (spontaneous)

3. 2 oxoglutarate reversible transport via symport
   2-Oxoglutarate [extracellular space] + H+ [extracellular space] <=> 2-Oxoglutarate [cytosol] + H+ [cytosol]

4. L arganine reversible transport via proton symport
   L-Arginine [extracellular space] + H+ [extracellular space] => L-Arginine [cytosol] + H+ [cytosol]
   Genes: WP_049757136.1

5. Lysine/Cadaverine antiporter
   1,5-Diaminopentane [cytosol] + H+ [extracellular space] + L-Lysine [extracellular space] => H+ [cytosol] + L-Lysine [cytosol] + 1,5-Diaminopentane [extracellular space]

6. CO2 transporter via diffusion
   CO2 [extracellular space] <=> CO2 [cytosol]
   Genes: none (spontaneous)

7. D lactate transport via proton symport
   H+ [extracellular space] + D-Lactate [extracellular space] <=> H+ [cytosol] + D-Lactate [cytosol]
   Genes: WP_015738590.1

8. Deoxyribose transport via ABC system
   ATP [cytosol] + H2O [cytosol] + Deoxyribose [extracellular space] => ADP [cytosol] + H+ [cytosol] + Phosphate [cytosol] + Deoxyribose [cytosol]

9. Glyceraldehyde facilitated diffusion
   D-Glyceraldehyde [extracellular space] <=> D-Glyceraldehyde [cytosol]

10. Glycolate transport via proton symport, reversible
   Glycolate [extracellular space] + H+ [extracellular space] <=> Glycolate [cytosol] + H+ [cytosol]
   Genes: WP_015738590.1

11. Guanine reversible transport via proton symport
   Guanine [extracellular space] + H+ [extracellular space] => Guanine [cytosol] + H+ [cytosol]
   Genes: WP_015738397.1

12. H2O transport via diffusion
   H2O [extracellular space] <=> H2O [cytosol]
   Genes: none (spontaneous)

13. H2St
   Hydrogen sulfide [extracellular space] <=> Hydrogen sulfide [cytosol]
   Genes: none (spontaneous)

14. Hypoxanthine reversible transport via proton symport
   H+ [extracellular space] + Hypoxanthine [extracellular space] => H+ [cytosol] + Hypoxanthine [cytosol]
   Genes: WP_015738397.1

15. Potassium reversible transport  via proton symport
   H+ [extracellular space] + Potassium [extracellular space] => H+ [cytosol] + Potassium [cytosol]
   Genes: WP_015739196.1

16. L lactate reversible transport via proton symport
   H+ [extracellular space] + L-Lactate [extracellular space] <=> H+ [cytosol] + L-Lactate [cytosol]
   Genes: WP_015738590.1

17. Sodium proton antiporter  HNA is 11
   Sodium [cytosol] + H+ [extracellular space] => H+ [cytosol] + Sodium [extracellular space]
   Genes: WP_015739195.1 or WP_015739431.1

18. Ammonia reversible transport
   Ammonium [extracellular space] <=> Ammonium [cytosol]
   Genes: WP_015739846.1 (can also be spontaneous)

19. O2 transport  diffusion
   O2 [extracellular space] <=> O2 [cytosol]
   Genes: none (spontaneous)

20. Propionate transport, diffusion
   Propionate (n-C3:0) [extracellular space] => Propionate (n-C3:0) [cytosol]

21. Spermidine transport out via proton antiport
   Spermidine [cytosol] + H+ [extracellular space] => H+ [cytosol] + Spermidine [extracellular space]
   Genes: WP_015739574.1

22. Xanthosine transport in via proton symport
   H+ [extracellular space] + Xanthosine [extracellular space] <=> H+ [cytosol] + Xanthosine [cytosol]